Organism: Mariprofundus ferrooxydans PV-1. Proteins placed by automatic annotation (unreviewed entries).

Sub-pathway: phosphatidylglycerol from CDP-diacylglycerol
Step 2 of 2: phosphatidylglycerophosphatase (EC 3.1.3.27). Genes: SPV1_04468 (Q0F397)
  a 1,2-diacyl-sn-glycero-3-phospho-(1'-sn-glycero-3'-phosphate) + H2O = a 1,2-diacyl-sn-glycero-3-phospho-(1'-sn-glycerol) + phosphate [RHEA:33751]

Pathway: phosphatidylglycerol biosynthesis (phospholipid metabolism) in Mariprofundus ferrooxydans PV-1.
